Nicotinate and nicotinamide metabolism - Nitrosococcus watsonii
KEGG pathway nwa00760
Organism: Nitrosococcus watsonii (Prokaryotes > Bacteria > other Gammaproteobacteria > Nitrosococcus)
Derived from the reference map by orthology, which does not show that the pathway is active here.
Class: Metabolism > Metabolism of cofactors and vitamins

NAD biosynthesis, aspartate => quinolinate => NAD (module M00115, complete in this genome):
1. L-Aspartate => Iminoaspartate. L-Aspartate + Oxygen <=> Iminoaspartate + Hydrogen peroxide (R00481, EC 1.4.3.16). Catalysed by L-aspartate oxidase: Nwat_0667.
2. Iminoaspartate => Quinolinate. Quinolinate + 2 H2O + Orthophosphate <=> Iminoaspartate + Glycerone phosphate (R04292, EC 2.5.1.72). Catalysed by quinolinate synthase: Nwat_0399.
3. Quinolinate => Nicotinate D-ribonucleotide. Nicotinate D-ribonucleotide + Diphosphate + CO2 <=> Quinolinate + 5-Phospho-alpha-D-ribose 1-diphosphate (R03348, EC 2.4.2.19). Catalysed by nicotinate-nucleotide pyrophosphorylase (carboxylating): Nwat_2243.
4. Nicotinate D-ribonucleotide <=> Deamino-NAD+. ATP + Nicotinate D-ribonucleotide <=> Diphosphate + Deamino-NAD+ (R03005, EC 2.7.7.18). Catalysed by nicotinate-nucleotide adenylyltransferase: Nwat_0455.
5. Deamino-NAD+ => NAD+. ATP + Deamino-NAD+ + L-Glutamine + H2O <=> AMP + Diphosphate + NAD+ + L-Glutamate (R00257, EC 6.3.5.1). Catalysed by NAD+ synthase (glutamine-hydrolysing): Nwat_0993.

Further reactions:
- Succinate semialdehyde => Succinate. Succinate semialdehyde + NAD+ + H2O <=> Succinate + NADH + H+ (R00713, EC 1.2.1.16). Catalysed by succinate-semialdehyde dehydrogenase / glutarate-semialdehyde dehydrogenase: Nwat_2721.
- Succinate semialdehyde => Succinate. Succinate semialdehyde + NADP+ + H2O <=> Succinate + NADPH + H+ (R00714, EC 1.2.1.16, 1.2.1.79). Catalysed by succinate-semialdehyde dehydrogenase / glutarate-semialdehyde dehydrogenase: Nwat_2721.
- Nicotinate D-ribonucleotide <=> Nicotinate. Nicotinate D-ribonucleotide + Diphosphate + ADP + Orthophosphate <=> Nicotinate + 5-Phospho-alpha-D-ribose 1-diphosphate + ATP + H2O + H+ (R01724, EC 6.3.4.21). Catalysed by nicotinate phosphoribosyltransferase: Nwat_2025.
- Nicotinate D-ribonucleotide => Nicotinate D-ribonucleoside. Nicotinate D-ribonucleotide + H2O <=> Nicotinate D-ribonucleoside + Orthophosphate (R03346, EC 3.1.3.5). Catalysed by 5'-nucleotidase: Nwat_1302; 5'/3'-nucleotidase: Nwat_2322.
- Nicotinamide => Nicotinate. Nicotinamide + H2O <=> Nicotinate + Ammonia (R01268, EC 3.5.1.19). Catalysed by nicotinamidase/pyrazinamidase: Nwat_0371.
- Nicotinamide D-ribonucleotide <=> NAD+. ATP + Nicotinamide D-ribonucleotide <=> Diphosphate + NAD+ (R00137, EC 2.7.7.18). Catalysed by nicotinate-nucleotide adenylyltransferase: Nwat_0455.
- NAD+ => NADP+. ATP + NAD+ <=> ADP + NADP+ (R00104, EC 2.7.1.23). Catalysed by NAD+ kinase: Nwat_1834.
- NAD+ <=> NADP+. NADPH + NAD+ + H+ <=> NADP+ + NADH + H+ (R13176, EC 7.1.1.1). Catalysed by proton-translocating NAD(P)+ transhydrogenase subunit alpha: Nwat_0363; proton-translocating NAD(P)+ transhydrogenase subunit beta: Nwat_0362.
- Nicotinamide D-ribonucleotide => Nicotinate D-ribonucleotide. Nicotinamide D-ribonucleotide + H2O <=> Nicotinate D-ribonucleotide + Ammonia (R02322, EC 3.5.1.42). Catalysed by nicotinamide-nucleotide amidase: Nwat_0790.
- Nicotinamide D-ribonucleotide => Nicotinamide-beta-riboside. Nicotinamide D-ribonucleotide + H2O <=> Nicotinamide-beta-riboside + Orthophosphate (R02323, EC 3.1.3.5). Catalysed by 5'-nucleotidase: Nwat_1302; 5'/3'-nucleotidase: Nwat_2322.

Modules complete in this genome:
- NAD biosynthesis, aspartate => quinolinate => NAD (M00115)
